DTMP biosynthesis via salvage pathway in Samsonia erythrinae

Class: Pyrimidine metabolism. Proteins placed by automatic annotation (unreviewed entries).

Sub-pathway: dTMP from thymine
Step 1 of 2: thymidine phosphorylase (EC 2.4.2.4); pyrimidine-nucleoside phosphorylase (EC 2.4.2.2). Genes: deoA (EDC54_102323, A0A4R3VMG7)
  thymidine + phosphate = 2-deoxy-alpha-D-ribose 1-phosphate + thymine [RHEA:16037]
